# Porphyrin metabolism - Actinomyces oris
KEGG pathway aos00860
Organism: Actinomyces oris (Prokaryotes > Bacteria > Actinomycetota > Actinomyces)
Derived from the reference map by orthology, which does not show that the pathway is active here.
Class: Metabolism > Metabolism of cofactors and vitamins

[Heme biosynthesis, plants and bacteria, glutamate => heme (module M00121, partly present)]
(1) L-Glutamate => L-Glutamyl-tRNA(Glu). tRNA(Glu) + L-Glutamate + ATP <=> L-Glutamyl-tRNA(Glu) + Diphosphate + AMP (R05578, EC 6.1.1.17). Catalysed by glutamyl-tRNA synthetase: AXE84_00450.
(2) L-Glutamyl-tRNA(Glu) => (S)-4-Amino-5-oxopentanoate. L-Glutamyl-tRNA(Glu) + NADPH + H+ <=> (S)-4-Amino-5-oxopentanoate + tRNA(Glu) + NADP+ (R04109, EC 1.2.1.70). Catalysed by glutamyl-tRNA reductase: AXE84_03950.
(3) (S)-4-Amino-5-oxopentanoate => 5-Aminolevulinate. 5-Aminolevulinate <=> (S)-4-Amino-5-oxopentanoate (R02272, EC 5.4.3.8). Catalysed by glutamate-1-semialdehyde 2,1-aminomutase: AXE84_03980.
(4) 5-Aminolevulinate => Porphobilinogen. 2 5-Aminolevulinate <=> Porphobilinogen + 2 H2O (R00036, EC 4.2.1.24). Catalysed by porphobilinogen synthase: AXE84_03975.
(5) Porphobilinogen => Hydroxymethylbilane. 4 Porphobilinogen + H2O <=> Hydroxymethylbilane + 4 Ammonia (R00084, EC 2.5.1.61). Catalysed by hydroxymethylbilane synthase: AXE84_03965.
(6) Hydroxymethylbilane => Uroporphyrinogen III. Hydroxymethylbilane <=> Uroporphyrinogen III + H2O (R03165, EC 4.2.1.75). Catalysed by uroporphyrinogen-III synthase: AXE84_03970.
(7) Uroporphyrinogen III => Coproporphyrinogen III. Uroporphyrinogen III <=> Coproporphyrinogen III + 4 CO2 (R03197, EC 4.1.1.37). Catalysed by uroporphyrinogen decarboxylase: AXE84_03955.
(8) Coproporphyrinogen III => Protoporphyrinogen IX. Reaction R03220 or R06895. No gene is listed for this step.
(9) Protoporphyrinogen IX => Protoporphyrin. Protoporphyrinogen IX + 3 Oxygen <=> Protoporphyrin + 3 Hydrogen peroxide (R03222, EC 1.3.3.4). Catalysed by protoporphyrinogen/coproporphyrinogen III oxidase: AXE84_03960. Alternatively: Protoporphyrinogen IX + 3 Quinone <=> Protoporphyrin + 3 Hydroquinone (R09489, EC 1.3.5.3). Catalysed by menaquinone-dependent protoporphyrinogen oxidase: AXE84_09905.
(10) Protoporphyrin => Heme. Protoporphyrin + Fe2+ <=> Heme + 2 H+ (R00310, EC 4.98.1.1). Catalysed by protoporphyrin/coproporphyrin ferrochelatase: AXE84_12075, AXE84_03945.

[Heme biosynthesis, bacteria, glutamyl-tRNA => coproporphyrin III => heme (module M00926, partly present)]
(1) L-Glutamyl-tRNA(Glu) => (S)-4-Amino-5-oxopentanoate. Reaction R04109 (AXE84_03950), as in step 2 of module M00121.
(2) (S)-4-Amino-5-oxopentanoate => 5-Aminolevulinate. Reaction R02272 (AXE84_03980), as in step 3 of module M00121.
(3) 5-Aminolevulinate => Porphobilinogen. Reaction R00036 (AXE84_03975), as in step 4 of module M00121.
(4) Porphobilinogen => Hydroxymethylbilane. Reaction R00084 (AXE84_03965), as in step 5 of module M00121.
(5) Hydroxymethylbilane => Uroporphyrinogen III. Reaction R03165 (AXE84_03970), as in step 6 of module M00121.
(6) Uroporphyrinogen III => Coproporphyrinogen III. Reaction R03197 (AXE84_03955), as in step 7 of module M00121.
(7) Coproporphyrinogen III => Coproporphyrin III. Coproporphyrinogen III + 3 Oxygen <=> Coproporphyrin III + 3 Hydrogen peroxide (R04178, EC 1.3.3.15). Catalysed by protoporphyrinogen/coproporphyrinogen III oxidase: AXE84_03960.
(8) Coproporphyrin III => Fe-coproporphyrin III. Fe-coproporphyrin III + 2 H+ <=> Coproporphyrin III + Fe2+ (R11329, EC 4.99.1.9). Catalysed by protoporphyrin/coproporphyrin ferrochelatase: AXE84_12075, AXE84_03945.
(9) Fe-coproporphyrin III => Heme. Reaction R11522. No gene is listed for this step.

[Further reactions]
- Uroporphyrinogen III => Precorrin 2. 2 S-Adenosyl-L-methionine + Uroporphyrinogen III <=> 2 S-Adenosyl-L-homocysteine + Precorrin 2 (R03194, EC 2.1.1.107). Catalysed by uroporphyrin-III C-methyltransferase: AXE84_09020.
- Uroporphyrinogen I => Coproporphyrinogen I. Uroporphyrinogen I <=> Coproporphyrinogen I + 4 CO2 (R04972, EC 4.1.1.37). Catalysed by uroporphyrinogen decarboxylase: AXE84_03955.
